Carbohydrate-active enzymes of one genome, by CAZy family (JGI protein ids).
Glycoside Hydrolases (GH) in 184 proteins; GlycosylTransferases (GT) in 71 proteins; Polysaccharide Lyases (PL) in 5 proteins; Carbohydrate Esterases (CE) in 19 proteins; Auxiliary Activitys (AA) in 45 proteins; Carbohydrate-Binding Modules (CBM) in 25 proteins

GH1 (2): 804720; 888720
GH2 (3): 829063; 785349; 37535
GH3 (8): 610128; 330009; 791482; 984429; 888655; 892381; 782706; 646861
GH5 (18): 880191; 880724; 880312; 876677; 460503; 299825; 433562; 781207; 900184; 556137; 814056; 880315; 422262; 877222; 858255; 924792; 772372; 944340
GH10 (3): 781811; 924112; 996403
GH12 (2): 891605; 476351
GH13 (4): 787825; 981611; 10028; 807516
GH13+CBM20 (1): 787818
GH13+GH133 (1): 898229
GH13+GT5 (1): 620697
GH15 (1): 892113
GH15+CBM20 (1): 908987
GH16 (20): 880145; 877101; 898467; 796183; 295768; 926967; 809141; 502170; 847334; 750661; 776357; 258839; 382270; 977102; 774415; 395211; 847493; 416326; 101247; 841053
GH17 (3): 776701; 951400; 103553
GH18 (12): 773579; 821868; 956561; 203384; 781584; 606221; 933468; 208412; 996202; 891992; 605726; 836143
GH18+CBM5 (3): 111013; 881050; 110283
GH18+CBM5+CBM5 (1): 875714
GH20 (3): 376270; 805833; 837549
GH23 (1): 887677
GH25 (1): 799645
GH27 (5): 854498; 779577; 516130; 854493; 19079
GH28 (11): 880123; 179244; 773865; 561447; 108262; 98112; 179192; 872607; 878593; 135468; 971949
GH30 (8): 799039; 887753; 771359; 790304; 233824; 970532; 810133; 790300
GH31 (3): 28102; 551058; 451063
GH32 (1): 470587
GH35 (1): 782353
GH37 (2): 837759; 988114
GH38 (1): 860613
GH43 (2): 791722; 388841
GH43+CBM35 (2): 879460; 941266
GH43+CBMnc (1): 253605
GH45 (2): 234661; 814497
GH47 (5): 878033; 509948; 881379; 777370; 825977
GH51 (1): 796522
GH53 (1): 953468
GH55 (3): 471467; 881309; 774938
GH63 (1): 801957
GH71 (4): 874140; 874535; 775101; 882798
GH72+CBM43 (1): 876931
GH78 (3): 783839; 889561; 649427
GH79 (4): 805111; 912379; 912359; 957366
GH85 (1): 769986
GH88 (1): 801670
GH89 (1): 83809
GH92 (4): 948784; 813186; 909390; 882850
GH95 (1): 877100
GH105 (3): 878320; 653384; 566635
GH115 (2): 783049; 345569
GH125 (1): 832748
GH128 (3): 875664; 916781; 782971
GH152 (5): 302384; 86439; 892453; 302522; 560789
GH154 (1): 885854
GH195 (1): 975417
GHnc (6): 778759; 781388; 800396; 420416; 537018; 270328
GT1 (6): 362358; 621731; 532361; 563739; 117512; 814663
GT2 (12): 829041; 996350; 970101; 789894; 978599; 847733; 841936; 793729; 834615; 947459; 217908; 258520
GT3 (1): 861669
GT4 (4): 920775; 801109; 824381; 876320
GT8 (8): 882309; 795635; 787008; 984465; 967202; 871695; 871400; 832363
GT15 (2): 787137; 343242
GT17 (1): 961476
GT20 (3): 772013; 830328; 523087
GT21 (1): 986903
GT22 (5): 865428; 780952; 599730; 865385; 863326
GT24 (1): 845804
GT31 (1): 753303
GT32 (1): 768941
GT33 (1): 877148
GT35 (1): 889582
GT39 (3): 933421; 281554; 788905
GT41 (1): 774387
GT48 (2): 930576; 782169
GT49 (2): 776022; 771693
GT50 (1): 777157
GT57 (2): 951829; 829195
GT58 (1): 787083
GT59 (1): 784199
GT66 (1): 819276
GT69 (2): 784593; 795236
GT76 (1): 462853
GT90 (1): 864925
GTnc (4): 382334; 839078; 961080; 637791
PL14 (2): 776558; 960070
PL35 (1): 770677
PL38 (2): 818131; 918580
CE4 (3): 779413; 852691; 885139
CE8 (2): 92135; 349084
CE9 (1): 930298
CE15 (1): 557334
CE16 (6): 658903; 16754; 777551; 875013; 18749; 876820
CEnc (6): 876773; 844617; 61980; 801481; 278322; 872433
AA1 (4): 784613; 169992; 990623; 775621
AA2 (2): 579403; 86640
AA3 (25): 156565; 773404; 961872; 501363; 809088; 838341; 962293; 776915; 838475; 430421; 796681; 915561; 781042; 790717; 831777; 878384; 103917; 881152; 890675; 642810; 880543; 796346; 956138; 935914; 886098
AA5 (4): 611821; 789267; 776442; 878723
AA6 (1): 93345
AA7 (4): 778869; 778782; 405171; 875532
AA9 (3): 56926; 842405; 239327
AA14 (2): 771037; 807655
CBM12 (1): 796134
CBM13 (2): 885647; 888176
CBM18+GH16 (1): 816909
CBM21 (2): 267753; 885364
CBM48 (1): 964738
CBM48+GH13 (1): 829674
CBM50 (2): 945467; 853620
CBM50+CBM50 (1): 817785
CBM50+CBM50+CBM50 (1): 80583
CBM50+CBM50+CBM50+CBM50 (2): 955649; 81506
CBMnc (1): 535965

Name of this entry: Fomitopsis betulina (Piptoporus betulinus) CIRM-BRFM 1772 v1.1 (Pipbet1_1).